One subsystem of EMBL GEMs Glycomyces tenuis DSM 44171, a genome-scale metabolic model of Glycomyces tenuis DSM 44171: 3 reactions and 3 genes.
The model file names no subsystems; reactions are grouped by the subsystem or pathway that their identifiers have in BiGG, VMH, KEGG or MetaCyc, so a group may be only a fragment of its pathway.

1. Menaquinone:FAD oxidoreductase
   Flavin adenine dinucleotide reduced + Menaquinone 8 => Flavin adenine dinucleotide oxidized + Menaquinol 8  (cytosol)
   Genes: WP_026930244.1 and WP_026932396.1 and WP_026932397.1

2. Flavodoxin : nadp reductase
   2 Flavodoxin reduced + H+ + Nicotinamide adenine dinucleotide - reduced + 2 Nicotinamide adenine dinucleotide phosphate <=> 2 Flavodoxin semi oxidized + Nicotinamide adenine dinucleotide + 2 Nicotinamide adenine dinucleotide phosphate - reduced  (cytosol)

3. NAD:FAD oxidoreductase
   Flavin adenine dinucleotide reduced + 2 Nicotinamide adenine dinucleotide + Ferredoxin (reduced form 4:2) <=> Flavin adenine dinucleotide oxidized + 2 Nicotinamide adenine dinucleotide - reduced + Ferredoxin (oxidized form 4:2)  (cytosol)
   Genes: WP_026932396.1 and WP_026932397.1

Genes: WP_026930244.1, WP_026932396.1, WP_026932397.1

Subsystem: Energy Metabolism